Amino sugar and nucleotide sugar metabolism - Pseudomonas azotoformans
KEGG pathway pazo00520
Organism: Pseudomonas azotoformans (Prokaryotes > Bacteria > other Gammaproteobacteria > Pseudomonas)
Genes are placed on KEGG's reference pathway by orthology. The organism may not use every step.
Class: Metabolism > Glycan biosynthesis and metabolism

[UDP-MurNAc biosynthesis, Fru-6P => UDP-MurNAc (module M00995, complete in this genome)]
1. D-Fructose 6-phosphate => D-Glucosamine 6-phosphate. L-Glutamine + D-Fructose 6-phosphate <=> L-Glutamate + D-Glucosamine 6-phosphate (R00768, EC 2.6.1.16). Catalysed by glutamine---fructose-6-phosphate transaminase (isomerizing): AYR47_01045, AYR47_06975.
2. D-Glucosamine 6-phosphate <=> alpha-D-Glucosamine 1-phosphate. alpha-D-Glucosamine 1-phosphate <=> D-Glucosamine 6-phosphate (R02060, EC 5.4.2.10). Catalysed by phosphoglucosamine mutase: glmM (AYR47_02195).
3. alpha-D-Glucosamine 1-phosphate => N-Acetyl-alpha-D-glucosamine 1-phosphate. Acetyl-CoA + alpha-D-Glucosamine 1-phosphate <=> CoA + N-Acetyl-alpha-D-glucosamine 1-phosphate (R05332, EC 2.3.1.157). Catalysed by bifunctional UDP-N-acetylglucosamine pyrophosphorylase / glucosamine-1-phosphate N-acetyltransferase: glmU (AYR47_06985); glucosamine-1-phosphate N-acetyltransferase: AYR47_21430.
4. N-Acetyl-alpha-D-glucosamine 1-phosphate => UDP-N-acetyl-alpha-D-glucosamine. UTP + N-Acetyl-alpha-D-glucosamine 1-phosphate <=> Diphosphate + UDP-N-acetyl-alpha-D-glucosamine (R00416, EC 2.7.7.23). Catalysed by bifunctional UDP-N-acetylglucosamine pyrophosphorylase / glucosamine-1-phosphate N-acetyltransferase: glmU.
5. UDP-N-acetyl-alpha-D-glucosamine => UDP-N-acetyl-3-(1-carboxyvinyl)-D-glucosamine. Phosphoenolpyruvate + UDP-N-acetyl-alpha-D-glucosamine <=> UDP-N-acetyl-3-(1-carboxyvinyl)-D-glucosamine + Orthophosphate (R00660, EC 2.5.1.7). Catalysed by UDP-N-acetylglucosamine 1-carboxyvinyltransferase: AYR47_11780.
6. UDP-N-acetyl-3-(1-carboxyvinyl)-D-glucosamine => UDP-N-acetylmuramate. UDP-N-acetylmuramate + NAD+ <=> UDP-N-acetyl-3-(1-carboxyvinyl)-D-glucosamine + NADH + H+ (R03191, EC 1.3.1.98). Catalysed by UDP-N-acetylmuramate dehydrogenase: AYR47_25355. Alternatively: UDP-N-acetylmuramate + NADP+ <=> UDP-N-acetyl-3-(1-carboxyvinyl)-D-glucosamine + NADPH + H+ (R03192, EC 1.3.1.98). Catalysed by UDP-N-acetylmuramate dehydrogenase: AYR47_25355.

[UDP-MurNAc biosynthesis, anhMurNAc => UDP-MurNAc (module M00996, complete in this genome)]
1. 1,6-Anhydro-N-acetyl-beta-muramate => N-Acetylmuramic acid 6-phosphate. ATP + 1,6-Anhydro-N-acetyl-beta-muramate + H2O <=> ADP + N-Acetylmuramic acid 6-phosphate (R12755, EC 2.7.1.170). Catalysed by anhydro-N-acetylmuramic acid kinase: AYR47_03895.
2. N-Acetylmuramic acid 6-phosphate => N-Acetylmuramate. N-Acetylmuramic acid 6-phosphate + H2O <=> N-Acetylmuramate + Orthophosphate (R11785, EC 3.1.3.105). Catalysed by N-acetyl-D-muramate 6-phosphate phosphatase: AYR47_15345.
3. N-Acetylmuramate => N-Acetylmuramic acid alpha-1-phosphate. N-Acetylmuramate + ATP <=> N-Acetylmuramic acid alpha-1-phosphate + ADP (R11024, EC 2.7.1.221). Catalysed by N-acetylmuramate 1-kinase: AYR47_04050.
4. N-Acetylmuramic acid alpha-1-phosphate => UDP-N-acetylmuramate. N-Acetylmuramic acid alpha-1-phosphate + UTP <=> UDP-N-acetylmuramate + Diphosphate (R11025, EC 2.7.7.99). Catalysed by N-acetyl-alpha-D-muramate 1-phosphate uridylyltransferase: AYR47_04045.

[UDP-Glc biosynthesis, Glc => UDP-Glc (module M00549, complete in this genome)]
1. alpha-D-Glucose => alpha-D-Glucose 6-phosphate. ATP + alpha-D-Glucose <=> ADP + alpha-D-Glucose 6-phosphate (R01786, EC 2.7.1.2). Catalysed by glucokinase: AYR47_00725.
2. alpha-D-Glucose 6-phosphate <=> D-Glucose 1-phosphate. D-Glucose 1-phosphate <=> alpha-D-Glucose 6-phosphate (R00959, EC 5.4.2.2). Catalysed by phosphoglucomutase: AYR47_22015.
3. D-Glucose 1-phosphate <=> UDP-glucose. UTP + D-Glucose 1-phosphate <=> Diphosphate + UDP-glucose (R00289, EC 2.7.7.9). Catalysed by UTP--glucose-1-phosphate uridylyltransferase: AYR47_22775.

[GDP-Man biosynthesis, Fru-6P => GDP-Man (module M01000, partly present)]
1. D-Fructose 6-phosphate <=> D-Mannose 6-phosphate. D-Mannose 6-phosphate <=> D-Fructose 6-phosphate (R00772, EC 5.3.1.8). Catalysed by mannose-1-phosphate guanylyltransferase / mannose-6-phosphate isomerase: AYR47_12175, AYR47_17085.
2. D-Mannose 6-phosphate <=> D-Mannose 1-phosphate. Reaction R01818. No gene is listed for this step.
3. D-Mannose 1-phosphate <=> GDP-mannose. GTP + D-Mannose 1-phosphate <=> Diphosphate + GDP-mannose (R00885, EC 2.7.7.13). Catalysed by mannose-1-phosphate guanylyltransferase: cpsB (AYR47_19500); mannose-1-phosphate guanylyltransferase / mannose-6-phosphate isomerase: AYR47_12175, AYR47_17085.

[Further reactions]
- UDP-glucose => UDP-glucuronate. UDP-glucose + H2O + 2 NAD+ <=> UDP-glucuronate + 2 NADH + 2 H+ (R00286, EC 1.1.1.22). Catalysed by UDPglucose 6-dehydrogenase: AYR47_19440, AYR47_22480.
- UDP-glucose <=> UDP-alpha-D-galactose (R00291, EC 5.1.3.2). Catalysed by UDP-glucose 4-epimerase: AYR47_09615.
- N-Acetyl-D-glucosamine 6-phosphate => D-Glucosamine 6-phosphate. N-Acetyl-D-glucosamine 6-phosphate + H2O <=> D-Glucosamine 6-phosphate + Acetate (R02059, EC 3.5.1.25). Catalysed by N-acetylglucosamine-6-phosphate deacetylase: AYR47_01040.
- N-Acetyl-D-glucosamine => N-Acetyl-D-glucosamine 6-phosphate. Protein N(pi)-phospho-L-histidine + N-Acetyl-D-glucosamine <=> Protein histidine + N-Acetyl-D-glucosamine 6-phosphate (R05199, EC 2.7.1.193). Catalysed by N-acetylglucosamine PTS system EIICBA or EIICB component: AYR47_01055.
- N-Acetyl-D-glucosamine => N-Acetyl-alpha-D-glucosamine 1-phosphate. N-Acetyl-D-glucosamine + ATP <=> N-Acetyl-alpha-D-glucosamine 1-phosphate + ADP (R08968, EC 2.7.1.162, 2.7.1.-). Catalysed by N-acetylmuramate 1-kinase: AYR47_04050.
- Chitobiose => N-Acetyl-D-glucosamine. Chitobiose + H2O <=> 2 N-Acetyl-D-glucosamine (R00022, EC 3.2.1.52). Catalysed by beta-N-acetylhexosaminidase: AYR47_15070.
- alpha-D-Glucose 6-phosphate <=> beta-D-Fructose 6-phosphate (R02740, EC 5.3.1.9). Catalysed by glucose-6-phosphate isomerase: AYR47_02110.
- alpha-D-Glucose 6-phosphate <=> D-Fructose 6-phosphate (R13199, EC 5.3.1.9). Catalysed by glucose-6-phosphate isomerase: AYR47_02110.
- D-Glucose 1-phosphate => dTDP-glucose. dTTP + D-Glucose 1-phosphate <=> Diphosphate + dTDP-glucose (R02328, EC 2.7.7.24). Catalysed by glucose-1-phosphate thymidylyltransferase: AYR47_08500.
- GDP-mannose => GDP-D-mannuronate. GDP-mannose + H2O + 2 NAD+ <=> GDP-D-mannuronate + 2 NADH + 2 H+ (R00880, EC 1.1.1.132). Catalysed by GDP-mannose 6-dehydrogenase: AYR47_12230.
- D-Fructose => D-Fructose 6-phosphate. ATP + D-Fructose <=> ADP + D-Fructose 6-phosphate (R00760, EC 2.7.1.4). Catalysed by fructokinase: AYR47_21035.

[Modules complete in this genome]
- UDP-Glc biosynthesis, Glc => UDP-Glc (M00549)
- UDP-GlcNAc biosynthesis, prokaryotes, Fru-6P => UDP-GlcNAc (M00909)
- UDP-MurNAc biosynthesis, Fru-6P => UDP-MurNAc (M00995)
- UDP-MurNAc biosynthesis, anhMurNAc => UDP-MurNAc (M00996)
